One subsystem of Chlorella Ohadii GEM (fayazsoleymani/c_ohadii_GEM), a genome-scale metabolic model of Chlorella ohadii: 3 reactions and 5 genes.

- beta-D-fructofuranose + ATP -> beta-D-Fructose 6-phosphate + ADP in the cytoplasm. ATP:D-fructose 6-phosphotransferase, encoded by KAI7840174.1 or KAI7846208.1. Closed in the default model.
- beta-D-Fructose 6-phosphate -> D-Mannose 6-phosphate in the cytoplasm. D-mannose-6-phosphate aldose-ketose-isomerase, encoded by KAI7837538.1.
- beta-D-Fructose 6-phosphate -> alpha-D-glucose 6-phosphate in the cytoplasm. alpha-D-Glucose 6-phosphate ketol-isomerase, encoded by KAI7835527.1 and KAI7837397.1.

Subsystem: Amino sugar and nucleotide sugar metabolism